MapMan bin: Protein homeostasis > ubiquitin-proteasome system > ubiquitin-fold protein conjugation > MUB conjugation > conjugation E2 protein
Species: Lotus japonicus
Database: MapMan bin assignment (PLAZA 5.0)
Identifier: 19.2.2.5.2
Parent bin: Protein homeostasis > ubiquitin-proteasome system > ubiquitin-fold protein conjugation > MUB conjugation

Genes assigned to this bin (10):
Lj1g0007975, Lj1g0008251, Lj1g0011554, Lj1g0022777, Lj3g0015257, Lj3g0024235, Lj4g0003352, Lj4g0016128, Lj6g0019942, LjContig00141g0009451
